# Tyrosine metabolism - Lentisphaerota bacterium zth2
KEGG pathway lbv00350
Organism: Lentisphaerota bacterium zth2 (Prokaryotes > Bacteria > Lentisphaerota > unclassified Lentisphaerota)
Derived from the reference map by orthology, which does not show that the pathway is active here.
Only part of this genome's gene assignments is listed here.
Class: Metabolism > Amino acid metabolism

## Reactions
L-Tyrosine <=> 3-(4-Hydroxyphenyl)pyruvate. L-Tyrosine + 2-Oxoglutarate <=> 3-(4-Hydroxyphenyl)pyruvate + L-Glutamate (R00734, EC 2.6.1.9). Catalysed by histidinol-phosphate aminotransferase: JYG24_11595.
3,4-Dihydroxyphenylethyleneglycol <=> 3,4-Dihydroxymandelaldehyde. 3,4-Dihydroxyphenylethyleneglycol + NAD+ <=> 3,4-Dihydroxymandelaldehyde + NADH + H+ (R04880, EC 1.1.1.1). Catalysed by acetaldehyde dehydrogenase / alcohol dehydrogenase: adhE (JYG24_00060), adhE (JYG24_00065).
